Organism: Xenopus tropicalis

Inferred computationally, by protein orthology, from the curated human pathway; names of forms and residue numbers follow that pathway's proteins.

Steps:

Step 1: Tachykinin receptor 3 (NK3) binds to neurokinin B
Inputs: TAC3 [extracellular region] + TACR3 [plasma membrane]
Outputs: TACR3:TAC3 [plasma membrane]
Where:
  TACR3:TAC3 = complex of TAC3, TACR3
PMID: 10866201, 17561251, 1374246

Participating genes (2): tac3, tacr3

Pathway: Tachykinin receptors bind tachykinins
Reactome R-XTR-380095

Parent pathway: Peptide ligand-binding receptors

PMID: 16918325, 15224188